Fatty Acid Metabolism in Kushneria aurantia DSM 21353
Subsystem of EMBL GEMs Kushneria aurantia DSM 21353, a genome-scale metabolic model of Kushneria aurantia DSM 21353. It holds 4 reactions and 1 gene.
The model file names no subsystems; reactions are grouped by the subsystem or pathway that their identifiers have in BiGG, VMH, KEGG or MetaCyc, so a group may be only a fragment of its pathway.

1. FAO11
   ATP + 8 CoA + 6 FAD + 7 H2O + Hexadecenoate (n-C16:1) + 7 NAD+ -> 8 Acetyl-CoA + AMP + 6 FADH2 + 7 H+ + 7 NADH + Diphosphate  (cytosol)

2. Fatty acid oxidation (octadecanoate) (FAO3)
   ATP + 9 CoA + 8 FAD + 8 H2O + 8 NAD+ + Octadecanoate (n-C18:0) -> 9 Acetyl-CoA + AMP + 8 FADH2 + 8 H+ + 8 NADH + Diphosphate  (cytosol)

3. Malonyl-CoA Decarboxylase cytoplasmic (MCD), EC 4.1.1.9
   H+ + Malonyl-CoA -> Acetyl-CoA + CO2  (cytosol)
   Genes: WP_019951201.1

4. PLCD
   H2O + Phosphatidyl 1D myo inositol -> 1,2-Diacyl-sn-glycerol (dihexadecanoyl, n-C16:0) + H+ + 1D-myo-Inositol 1-phosphate  (cytosol)